Matn4
Organism: Rattus norvegicus (translated from human by orthology)
Identifier: D3ZMS3

Regulation collected from pathway and interaction resources:
1. Binding partners, no direction known: Matn1 [BioGRID, HINT, HPRD; PMID 11896063, 33961781]; Matn2 [HPRD, SPIKE; PMID 11896063, 16713569]